Folate transport and metabolism - Enterococcus hirae
KEGG pathway ehr04981
Organism: Enterococcus hirae (Prokaryotes > Bacteria > Bacilli > Enterococcus)
The steps and any description are KEGG's general ones. This genome's genes are matched to them by orthology.
Class: Organismal Systems > Digestive system

Genes
  EHR_10085: 5-formyltetrahydrofolate cyclo-ligase family protein [K01934; EC 6.3.3.2]
  EHR_10060: dihydrofolate reductase [K00287; EC 1.5.1.3]
  glyA (EHR_01970): serine hydroxymethyltransferase [K00600; EC 2.1.2.1]
  thyA (EHR_13450): thymidylate synthase [K00560; EC 2.1.1.45]
